NAD(+) biosynthesis in Loktanella atrilutea

Class: Cofactor biosynthesis. Proteins placed by automatic annotation (unreviewed entries).

Sub-pathway: nicotinate D-ribonucleotide from nicotinate
Step 1 of 1: nicotinate phosphoribosyltransferase (EC 6.3.4.21). Genes: pncB (SAMN05444339_103310, A0A1M4YZ73)
  5-phospho-alpha-D-ribose 1-diphosphate + nicotinate + ATP + H2O = nicotinate beta-D-ribonucleotide + ADP + phosphate + diphosphate [RHEA:36163]

Sub-pathway: deamido-NAD(+) from nicotinate D-ribonucleotide
Step 1 of 1: nicotinate-nucleotide adenylyltransferase (EC 2.7.7.18). Genes: nadD (SAMN05444339_102475, A0A1M4XGT9)
  nicotinate beta-D-ribonucleotide + ATP + H(+) = deamido-NAD(+) + diphosphate [RHEA:22860]

Sub-pathway: NAD(+) from deamido-NAD(+) (L-Gln route)
Step 1 of 1: NAD(+) synthase (glutamine-hydrolyzing) (EC 6.3.5.1). Genes: nadE (SAMN05444339_102487, A0A1M4XI77)
  deamido-NAD(+) + L-glutamine + ATP + H2O = L-glutamate + AMP + diphosphate + NAD(+) + H(+) [RHEA:24384]

Sub-pathway: quinolinate from L-kynurenine
Step 2 of 3: kynureninase (EC 3.7.1.3). Genes: SAMN05444339_1011034 (A0A1M4VCF4)
  L-kynurenine + H2O = anthranilate + L-alanine + H(+) [RHEA:16813]
  3-hydroxy-L-kynurenine + H2O = 3-hydroxyanthranilate + L-alanine + H(+) [RHEA:25143]
